Cell wall biosynthesis in Yersinia pseudotuberculosis IP 31758
Subsystem of AGORA2 Yersinia pseudotuberculosis IP 31758, a genome-scale metabolic model of Yersinia pseudotuberculosis IP 31758, version 2.01. It holds 39 reactions and 38 genes.

1. R07384
   CMP + 2 H+ + Plasmenylethanolamine <-> 1-Alkenyl-2-acylglycerol + CDP-ethanolamine(1-)  (cytosol)
   Genes: mraY [WP_002210437.1] or YPSIP31758_RS18265
   MetaNetX MNXR17268

2. Ethanolamine ammonia-lyase, EC 4.3.1.7
   Ethanolamine -> Acetaldehyde + Ammonium  (cytosol)
   Genes: YPSIP31758_RS09390 or purB [WP_002230790.1]
   Rhea 15316; KEGG R00749; MetaNetX MNXR97968

3. Ethanolamine phosphorylase, EC 4.99.1.-
   Ethanolamine + phosphate -> (2-Aminoethyl)phosphonate + Hydrogen peroxide  (cytosol)
   Genes: YPSIP31758_RS17870 or YPSIP31758_RS21230
   MetaNetX MNXR15609

4. glucosamine-1-phosphate N-acetyltransferase, EC 2.3.1.157
   Acetyl-CoA + D-Glucosamine 1-phosphate -> N-Acetyl-D-glucosamine 1-phosphate + CoA + H+  (cytosol)
   Genes: 349747.9.4746_5_4.peg
   MetaNetX MNXR2417

5. glutamine synthetase (uaaAgld), EC 6.3.1.2
   ATP + Ammonium + Undecaprenyl-diphospho-N-acetylmuramoyl-(N-acetylglucosamine)-L-alanyl-D-glutamyl-L-lysyl-D-alanyl-D-alanine -> ADP + H+ + phosphate + Undecaprenyl-diphospho-N-acetylmuramoyl-(N-acetylglucosamine)-L-alanyl-D-glutaminyl-L-lysyl-D-alanyl-D-alanine  (cytosol)
   Genes: YPSIP31758_RS01415
   MetaNetX MNXR83019

6. Hexadecanoyl(palmitoyl)-glycerol-3-phosphate O-acyltransferase
   Glycerol 3-phosphate + fa6coa,Iso-C16:0 CoA Isohexadecanoyl-CoA <-> 1-hexadecanoyl-sn-glycerol 3-phosphate + CoA  (cytosol)
   Genes: (plsY [WP_002217581.1] or YPSIP31758_RS20240) or (YPSIP31758_RS04155 and YPSIP31758_RS09220)
   MetaNetX MNXR80496

7. phosphoglucosamine mutase, EC 5.4.2.10
   D-Glucosamine 1-phosphate <-> D-Glucosamine 6-phosphate  (cytosol)
   Genes: 349747.9.4116_3.peg
   MetaNetX MNXR4183

8. Stearoyl-glycerol-3-phosphate O-acyltransferase
   Glycerol 3-phosphate + Stearoyl-CoA (n-C18:0CoA) -> 1-octadecanoyl-sn-glycerol 3-phosphate + CoA  (cytosol)
   Genes: (YPSIP31758_RS20240 or plsY [WP_002217581.1]) or (YPSIP31758_RS04155 and YPSIP31758_RS09220)
   MetaNetX MNXR92341

9. Tetradecanoyl-CoA(myristoyl)-glycerol-3-phosphate O-acyltransferase
   Glycerol 3-phosphate + Tetradecanoyl-CoA (n-C14:0CoA) <-> 1-tetradecanoyl-sn-glycerol 3-phosphate + CoA  (cytosol)
   Genes: (YPSIP31758_RS20240 or plsY [WP_002217581.1]) or (YPSIP31758_RS04155 and YPSIP31758_RS09220)
   MetaNetX MNXR28660

10. dTDP-4-amino-4,6-dideoxy-D-glucose transaminase, EC 2.6.1.59
   dTDP-4-dehydro-6-deoxy-alpha-D-glucose(2-) + L-glutamate -> 2-Oxoglutarate + dTDP-4-amino-4,6-dideoxy-D-galactose  (cytosol)
   Genes: YPSIP31758_RS02285
   MetaNetX MNXR76035

11. dTDP-4-amino-4,6-dideoxy-D-glucose ammonia-lyase(dTDP-3-oxo-4,6-dideoxy-D-glucose-forming)
   dTDP-4-amino-4,6-dideoxy-D-galactose <-> dTDP-3-oxo-4,6-dideoxy-D-glucose + Ammonium  (cytosol)
   Genes: YPSIP31758_RS22170 or WP_011193327.1

12. dTDP-4-amino-4,6-dideoxy-D-glucose acetyltransferase, EC 2.3.1.210
   Acetyl-CoA + dTDP-4-amino-4,6-dideoxy-D-galactose -> CoA + dTDP-4-acetamido-4,6-dideoxy-D-galactose + H+  (cytosol)
   Genes: YPSIP31758_RS02280
   MetaNetX MNXR94268

13. DTDP-4-Dehydrorhamnose 3, 5-Epimerase, EC 5.1.3.13
   dTDP-4-dehydro-6-deoxy-alpha-D-glucose(2-) -> dTDP-4-dehydro-6-deoxy-L-mannose(2-)  (cytosol)
   MetaNetX MNXR74752

14. myristoyl-lipoteichoic acid synthesis (n=24), linked, N-acetylglucosamine substituted, EC 2.7.8.-
   Myristoyllipoteichoic acid (n=24), linked, unsubstituted + 24 UDP-N-acetyl-alpha-D-glucosamine(2-) <-> 24 H+ + Myristoyllipoteichoic acid (n=24), linked, N-acetyl-D-glucosamine + 24 UDP  (cytosol)
   Genes: YPSIP31758_RS02250
   MetaNetX MNXR67455

15. palmitoyl-lipoteichoic acid synthesis (n=24), linked, N-acetylglucosamine substituted, EC 2.7.8.-
   Palmitoyllipoteichoic acid (n=24), linked, unsubstituted + 24 UDP-N-acetyl-alpha-D-glucosamine(2-) <-> 24 H+ + Palmitoyllipoteichoic acid (n=24), linked, N-acetyl-D-glucosamine + 24 UDP  (cytosol)
   Genes: YPSIP31758_RS02250
   MetaNetX MNXR67454

16. stearoyl-lipoteichoic acid synthesis (n=24), linked, N-acetylglucosamine substituted, EC 2.7.8.-
   Stearoyllipoteichoic acid (n=24), linked, unsubstituted + 24 UDP-N-acetyl-alpha-D-glucosamine(2-) <-> 24 H+ + Stearoyllipoteichoic acid (n=24), linked, N-acetyl-D-glucosamine + 24 UDP  (cytosol)
   Genes: YPSIP31758_RS02250
   MetaNetX MNXR67456

17. anteisopentadecanoyl-lipoteichoic acid synthesis (n=24), linked, N-acetylglucosamine substituted, EC 2.7.8.-
   Anteisopentadecanoyllipoteichoic acid (n=24), linked, unsubstituted + 24 UDP-N-acetyl-alpha-D-glucosamine(2-) <-> Anteisopentadecanoyllipoteichoic acid (n=24), linked, N-acetyl-D-glucosamine + 24 H+ + 24 UDP  (cytosol)
   Genes: YPSIP31758_RS02250
   MetaNetX MNXR67461

18. anteisoheptadecanoyl-lipoteichoic acid synthesis (n=24), linked, N-acetylglucosamine substituted, EC 2.7.8.-
   Anteisoheptadecanoyllipoteichoic acid (n=24), linked, unsubstituted + 24 UDP-N-acetyl-alpha-D-glucosamine(2-) <-> Anteisoheptadecanoyllipoteichoic acid (n=24), linked, N-acetyl-D-glucosamine + 24 H+ + 24 UDP  (cytosol)
   Genes: YPSIP31758_RS02250
   MetaNetX MNXR67458

19. isotetradecanoyl-lipoteichoic acid synthesis (n=24), linked, N-acetylglucosamine substituted, EC 2.7.8.-
   Isotetradecanoyllipoteichoic acid (n=24), linked, unsubstituted + 24 UDP-N-acetyl-alpha-D-glucosamine(2-) <-> 24 H+ + Isotetradecanoyllipoteichoic acid (n=24), linked, N-acetyl-D-glucosamine + 24 UDP  (cytosol)
   Genes: YPSIP31758_RS02250
   MetaNetX MNXR67459

20. isopentadecanoyl-lipoteichoic acid synthesis (n=24), linked, N-acetylglucosamine substituted, EC 2.7.8.-
   Isopentadecanoyllipoteichoic acid (n=24), linked, unsubstituted + 24 UDP-N-acetyl-alpha-D-glucosamine(2-) <-> 24 H+ + Isopentadecanoyllipoteichoic acid (n=24), linked, N-acetyl-D-glucosamine + 24 UDP  (cytosol)
   Genes: YPSIP31758_RS02250
   MetaNetX MNXR67460

21. isohexadecanoyl-lipoteichoic acid synthesis (n=24), linked, N-acetylglucosamine substituted, EC 2.7.8.-
   Isohexadecanoyllipoteichoic acid (n=24), linked, unsubstituted + 24 UDP-N-acetyl-alpha-D-glucosamine(2-) <-> 24 H+ + Isohexadecanoyllipoteichoic acid (n=24), linked, N-acetyl-D-glucosamine + 24 UDP  (cytosol)
   Genes: YPSIP31758_RS02250
   MetaNetX MNXR67462

22. isoheptadecanoyl-lipoteichoic acid synthesis (n=24), linked, N-acetylglucosamine substituted, EC 2.7.8.-
   Isoheptadecanoyllipoteichoic acid (n=24), linked, unsubstituted + 24 UDP-N-acetyl-alpha-D-glucosamine(2-) <-> 24 H+ + Isoheptadecanoyllipoteichoic acid (n=24), linked, N-acetyl-D-glucosamine + 24 UDP  (cytosol)
   Genes: YPSIP31758_RS02250
   MetaNetX MNXR67457

23. UDP-N-acetylenolpyruvoylglucosamine reductase, EC 1.1.1.158
   H+ + NADPH + UDP-N-acetyl-3-O-(1-carboxyvinyl)-D-glucosamine -> NADP+ + UDP-N-acetylmuramate  (cytosol)
   Genes: YPSIP31758_RS20770 or murB [WP_011191549.1]
   MetaNetX MNXR55988

24. UDP-N-acetylmuramoyl-L-alanine synthetase, EC 6.3.2.8
   L-alanine + ATP + UDP-N-acetylmuramate -> ADP + H+ + phosphate + UDP-N-acetylmuramoyl-L-alanine  (cytosol)
   Genes: YPSIP31758_RS18245 or (WP_012105477.1 or bioD [WP_002210575.1])
   MetaNetX MNXR55986

25. UDP-N-acetylmuramoyl-L-alanyl-D-glutamate synthetase, EC 6.3.2.9
   ATP + D-Glutamate + UDP-N-acetylmuramoyl-L-alanine -> ADP + H+ + phosphate + UDP-N-acetylmuramoyl-L-alanyl-D-glutamate  (cytosol)
   Genes: YPSIP31758_RS18260
   MetaNetX MNXR5205

26. UDP-N-acetylmuramoyl-L-alanyl-D-glutamate:L-lysine ligase
   ATP + L-lysine + UDP-N-acetylmuramoyl-L-alanyl-D-glutamate <-> ADP + H+ + phosphate + UDP-N-acetylmuramoyl-L-alanyl-alpha-D-glutamyl-L-lysine  (cytosol)
   Genes: WP_011192965.1 or YPSIP31758_RS05615

27. UDP-N-acetylmuramoyl-L-alanyl-D-glutamyl-meso-2,6-diaminopimelate synthetase, EC 6.3.2.13
   meso-2,6-Diaminoheptanedioate + ATP + UDP-N-acetylmuramoyl-L-alanyl-D-glutamate -> ADP + H+ + phosphate + UDP-N-acetylmuramoyl-L-alanyl-D-gamma-glutamyl-meso-2,6-diaminopimelate  (cytosol)
   Genes: YPSIP31758_RS18275
   MetaNetX MNXR5186

28. UDP-N-acetylmuramoyl-L-alanyl-D-glutamyl-meso-2,6-diaminopimeloyl-D-alanyl-D-alanine synthetase, EC 6.3.2.15
   D-Alanyl-D-alanine + ATP + UDP-N-acetylmuramoyl-L-alanyl-D-gamma-glutamyl-meso-2,6-diaminopimelate -> ADP + H+ + phosphate + UDP-N-acetylmuramoyl-L-alanyl-D-glutamyl-meso-2,6-diaminopimeloyl-D-alanyl-D-alanine  (cytosol)
   MetaNetX MNXR5251

29. phospho-N-acetylmuramoyl-pentapeptide-transferase (meso-2,6-diaminopimelate), EC 2.7.8.13
   Undecaprenyl phosphate + UDP-N-acetylmuramoyl-L-alanyl-D-glutamyl-meso-2,6-diaminopimeloyl-D-alanyl-D-alanine -> Undecaprenyl-diphospho-N-acetylmuramoyl-L-alanyl-D-glutamyl-meso-2,6-diaminopimeloyl-D-alanyl-D-alanine + UMP  (cytosol)
   Genes: YPSIP31758_RS18265 or mraY [WP_002210437.1]
   MetaNetX MNXR4101

30. UDP-N-acetylglucosamine-N-acetylmuramyl-(pentapeptide)pyrophosphoryl-undecaprenol N-acetylglucosamine transferase, EC 2.4.1.227
   UDP-N-acetyl-alpha-D-glucosamine(2-) + Undecaprenyl-diphospho-N-acetylmuramoyl-L-alanyl-D-glutamyl-meso-2,6-diaminopimeloyl-D-alanyl-D-alanine -> H+ + Undecaprenyl-diphospho-N-acetylmuramoyl-(N-acetylglucosamine)-L-ala-D-glu-meso-2,6-diaminopimeloyl-D-ala-D-ala + UDP  (cytosol)
   Genes: murG [WP_011191735.1] or YPSIP31758_RS18250
   MetaNetX MNXR55985

31. glutamine synthetase (uaagmda), EC 6.3.1.2
   ATP + Ammonium + Undecaprenyl-diphospho-N-acetylmuramoyl-(N-acetylglucosamine)-L-ala-D-glu-meso-2,6-diaminopimeloyl-D-ala-D-ala -> ADP + H+ + phosphate + Undecaprenyl-diphospho-N-acetylmuramoyl-(N-acetylglucosamine)-L-alanyl-D-glutaminyl-meso-2,6-diaminopimeloyl-D-alanyl-D-alanine  (cytosol)
   Genes: YPSIP31758_RS01415
   MetaNetX MNXR83021

32. Peptidoglycan subunit synthesis
   Peptidoglycan polymer (n-1 subunits) + H+ + Undecaprenyl-diphospho-N-acetylmuramoyl-(N-acetylglucosamine)-L-ala-D-glu-meso-2,6-diaminopimeloyl-D-ala-D-ala -> Peptidoglycan polymer (n subunits) + CO2 + Undecaprenyl diphosphate  (cytosol)
   Genes: YPSIP31758_RS18005 or YPSIP31758_RS21300 or YPSIP31758_RS16230
   MetaNetX MNXR67415

33. undecaprenyl-diphosphatase, EC 3.6.1.27
   H2O + Undecaprenyl diphosphate -> H+ + phosphate + Undecaprenyl phosphate  (cytosol)
   Genes: ybjG [WP_002208768.1] or YPSIP31758_RS04165 or bacA [WP_002212198.1]
   MetaNetX MNXR55989

34. UDP-N-acetylglucosamine:undecaprenylphosphate N-acetylglucosamine -1-phosphate transferase, EC 2.7.8.33
   UDP-N-acetyl-alpha-D-glucosamine(2-) + Undecaprenyl phosphate -> UMP + Undecaprenyl diphospho N-acetyl-glucosamine  (cytosol)
   Genes: YPSIP31758_RS02250
   MetaNetX MNXR81467

35. phospho-N-acetylmuramoyl-pentapeptide-transferase (gamma-glutamate), EC 2.7.8.13
   UDP-N-acetylmuramoyl-L-alanyl-gamma-D-glutamyl-L-lysyl-D-alanyl-D-alanine + Undecaprenyl phosphate -> Undecaprenyl-diphospho-N-acetylmuramoyl-L-alanyl-gamma-D-glutamyl-L-lysyl-D-alanyl-D-alanine + UMP  (cytosol)
   Genes: YPSIP31758_RS18265 or mraY [WP_002210437.1]
   MetaNetX MNXR55822

36. UDP-N-acetylglucosamine-N-acetylmuramyl-(pentapeptide)pyrophosphoryl-undecaprenol N-acetylglucosamine transferase, EC 2.4.1.227
   Undecaprenyl-diphospho-N-acetylmuramoyl-L-alanyl-gamma-D-glutamyl-L-lysyl-D-alanyl-D-alanine + UDP-N-acetyl-alpha-D-glucosamine(2-) -> H+ + Undecaprenyl-diphospho-N-acetylmuramoyl-(N-acetylglucosamine)-L-alanyl-gamma-D-glutamyl-L-lysyl-D-alanyl-D-alanine + UDP  (cytosol)
   Genes: YPSIP31758_RS18250 or murG [WP_011191735.1]
   MetaNetX MNXR55984

37. glutamine synthetase (uaaGgla), EC 6.3.1.2
   ATP + Ammonium + Undecaprenyl-diphospho-N-acetylmuramoyl-(N-acetylglucosamine)-L-alanyl-gamma-D-glutamyl-L-lysyl-D-alanyl-D-alanine -> ADP + H+ + phosphate + Undecaprenyl-diphospho-N-acetylmuramoyl-(N-acetylglucosamine)-L-alanyl-D-isoglutaminyl-L-lysyl-D-alanyl-D-alanine  (cytosol)
   Genes: YPSIP31758_RS01415
   MetaNetX MNXR83020

38. Undecaprenyl diphosphate synthase, EC 2.5.1.31
   Farnesyl diphosphate + 8 Isopentenyl diphosphate -> 8 Diphosphate + Undecaprenyl diphosphate  (cytosol)
   Genes: YPSIP31758_RS06455
   MetaNetX MNXR55990

39. URFGTT, EC 2.1.1.-
   2-Octaprenyl-6-methoxy-1,4-benzoquinone + S-Adenosyl-L-methionine -> 2-Octaprenyl-3-methyl-6-methoxy-1,4-benzoquinone + S-Adenosyl-L-homocysteine + H+  (cytosol)
   Genes: 349747.9.310_13.peg or 349747.9.497_13.peg
   MetaNetX MNXR56039